Pyruvate metabolism - Polaromonas vacuolata
KEGG pathway pvac00620
Organism: Polaromonas vacuolata (Prokaryotes > Bacteria > Betaproteobacteria > Polaromonas)
Genes are placed on KEGG's reference pathway by orthology. The organism may not use every step.
Class: Metabolism > Carbohydrate metabolism

## Pyruvate oxidation, pyruvate => acetyl-CoA (module M00307, complete in this genome)
Step 1: Pyruvate + Thiamin diphosphate => 2-(alpha-Hydroxyethyl)thiamine diphosphate. Pyruvate + Thiamin diphosphate <=> 2-(alpha-Hydroxyethyl)thiamine diphosphate + CO2 (R00014, EC 1.2.4.1). Catalysed by pyruvate dehydrogenase E1 component: aceE_1 (HC248_00645), aceE_2 (HC248_02188).
Step 2: 2-(alpha-Hydroxyethyl)thiamine diphosphate + Enzyme N6-(lipoyl)lysine <=> [Dihydrolipoyllysine-residue acetyltransferase] S-acetyldihydrolipoyllysine + Thiamin diphosphate (R03270, EC 1.2.4.1). Catalysed by pyruvate dehydrogenase E1 component: aceE_1, aceE_2.
Step 3: [Dihydrolipoyllysine-residue acetyltransferase] S-acetyldihydrolipoyllysine <=> Acetyl-CoA + Enzyme N6-(dihydrolipoyl)lysine. Acetyl-CoA + Enzyme N6-(dihydrolipoyl)lysine <=> CoA + [Dihydrolipoyllysine-residue acetyltransferase] S-acetyldihydrolipoyllysine (R02569, EC 2.3.1.12). Catalysed by pyruvate dehydrogenase E2 component (dihydrolipoyllysine-residue acetyltransferase): aceF (HC248_02187).
* Alternative to steps 1-3: Pyruvate => Acetyl-CoA. Pyruvate + CoA + NAD+ <=> Acetyl-CoA + CO2 + NADH + H+ (R00209, EC 1.2.1.104). Catalysed by pyruvate dehydrogenase E1 component: aceE_1, aceE_2; dihydrolipoyl dehydrogenase: lpd_2 (HC248_01250), lpdA (HC248_02186); pyruvate dehydrogenase E2 component (dihydrolipoyllysine-residue acetyltransferase): aceF.
Step 4: Enzyme N6-(dihydrolipoyl)lysine <=> Enzyme N6-(lipoyl)lysine. Enzyme N6-(dihydrolipoyl)lysine + NAD+ <=> Enzyme N6-(lipoyl)lysine + NADH + H+ (R07618, EC 1.8.1.4). Catalysed by dihydrolipoyl dehydrogenase: lpd_2, lpdA.

## CAM (Crassulacean acid metabolism), dark (module M00168, complete in this genome)
Step 1: Phosphoenolpyruvate + CO2 => Oxaloacetate. Orthophosphate + Oxaloacetate <=> H2O + Phosphoenolpyruvate + CO2 (R00345, EC 4.1.1.31). Catalysed by phosphoenolpyruvate carboxylase: ppc (HC248_00763).
Step 2: Oxaloacetate <=> (S)-Malate. (S)-Malate + NAD+ <=> Oxaloacetate + NADH + H+ (R00342, EC 1.1.1.37). Catalysed by malate dehydrogenase: mdh (HC248_00959).

## Further reactions
* (S)-Malate <=> Pyruvate + CO2. (S)-Malate + NADP+ <=> Pyruvate + CO2 + NADPH + H+ (R00216, EC 1.1.1.40). Catalysed by malate dehydrogenase (oxaloacetate-decarboxylating)(NADP+): maeB (HC248_03512).
* Pyruvate <=> Phosphoenolpyruvate. ATP + Pyruvate + H2O <=> AMP + Phosphoenolpyruvate + Orthophosphate (R00199, EC 2.7.9.2). Catalysed by pyruvate, water dikinase: ppsA (HC248_01568).
* Phosphoenolpyruvate => Pyruvate. ATP + Pyruvate <=> ADP + Phosphoenolpyruvate (R00200, EC 2.7.1.40). Catalysed by pyruvate kinase: pykA (HC248_03434).
* Acetate <=> Acetyl adenylate. ATP + Acetate <=> Diphosphate + Acetyl adenylate (R00316, EC 6.2.1.1). Catalysed by acetyl-CoA synthetase: acs_2 (HC248_02439), acsA (HC248_02661).
* Acetyl adenylate <=> Acetyl-CoA. Acetyl adenylate + CoA <=> AMP + Acetyl-CoA (R00236, EC 6.2.1.1). Catalysed by acetyl-CoA synthetase: acs_2, acsA.
* Acetyl-CoA => Acetoacetyl-CoA. 2 Acetyl-CoA <=> CoA + Acetoacetyl-CoA (R00238, EC 2.3.1.16, 2.3.1.9). Catalysed by acetyl-CoA C-acetyltransferase: phaA (HC248_01596), HC248_02860, thlA (HC248_03114); acetyl-CoA acyltransferase: fadA_1 (HC248_01773).
* Acetyl-CoA => (S)-Malate. (S)-Malate + CoA <=> Acetyl-CoA + H2O + Glyoxylate (R00472, EC 2.3.3.9). Catalysed by malate synthase: glcB (HC248_03239).
* Acetyl-CoA => Malonyl-CoA. ATP + Acetyl-CoA + HCO3- <=> ADP + Orthophosphate + Malonyl-CoA (R00742, EC 6.4.1.2). Catalysed by acetyl-CoA carboxylase, biotin carboxylase subunit: accC (HC248_02796); acetyl-CoA carboxylase carboxyl transferase subunit alpha: accA (HC248_01138); acetyl-CoA carboxylase carboxyl transferase subunit beta: accD (HC248_00938); acetyl-CoA carboxylase biotin carboxyl carrier protein: accB (HC248_02797).
* Acetyl-CoA => alpha-Isopropylmalate. alpha-Isopropylmalate + CoA <=> Acetyl-CoA + 3-Methyl-2-oxobutanoic acid + H2O (R01213, EC 2.3.3.13). Catalysed by 2-isopropylmalate synthase: leuA_1 (HC248_02080), leuA_2 (HC248_02081).
* (R)-Lactate => Pyruvate. (R)-Lactate + 2 Ferricytochrome c <=> Pyruvate + 2 Ferrocytochrome c + 2 H+ (R00197, EC 1.1.2.4). Catalysed by D-lactate dehydrogenase (cytochrome): HC248_00051.
* Phosphoenolpyruvate => Pyruvate. Nucleoside triphosphate + Pyruvate <=> NDP + Phosphoenolpyruvate (R02320, EC 2.7.1.40). Catalysed by pyruvate kinase: pykA.
* Oxaloacetate <=> Phosphoenolpyruvate. GTP + Oxaloacetate <=> GDP + Phosphoenolpyruvate + CO2 (R00431, EC 4.1.1.32). Catalysed by phosphoenolpyruvate carboxykinase (GTP): pckG (HC248_00030).
* Oxaloacetate <=> Phosphoenolpyruvate. ITP + Oxaloacetate <=> IDP + Phosphoenolpyruvate + CO2 (R00726, EC 4.1.1.32). Catalysed by phosphoenolpyruvate carboxykinase (GTP): pckG.
* (S)-Malate <=> Fumarate. (S)-Malate <=> Fumarate + H2O (R01082, EC 4.2.1.2). Catalysed by fumarate hydratase, class I: fumB (HC248_02445); fumarate hydratase, class II: fumC (HC248_02442).
* (S)-Lactate => Pyruvate. (S)-Lactate + 2 Ferricytochrome c <=> Pyruvate + 2 Ferrocytochrome c + 2 H+ (R00196, EC 1.1.2.3). Catalysed by L-lactate dehydrogenase (cytochrome): lldD (HC248_00753).
* Ethanol <=> Acetaldehyde. Ethanol + NADP+ <=> Acetaldehyde + NADPH + H+ (R00746, EC 1.1.1.2). Catalysed by alcohol dehydrogenase (NADP+): yahK (HC248_00719).
* Acetaldehyde <=> Acetate. Acetaldehyde + NAD+ + H2O <=> Acetate + NADH + H+ (R00710, EC 1.2.1.3). Catalysed by aldehyde dehydrogenase (NAD+): ald (HC248_01696), puuC (HC248_02097).
* Acetaldehyde <=> Acetate. Acetaldehyde + NADP+ + H2O <=> Acetate + NADPH + H+ (R00711, EC 1.2.1.-). Catalysed by aldehyde dehydrogenase: ald1 (HC248_00119).
* Ethanol <=> Acetaldehyde. Ethanol + NAD+ <=> Acetaldehyde + NADH + H+ (R00754, EC 1.1.1.1). Catalysed by S-(hydroxymethyl)glutathione dehydrogenase / alcohol dehydrogenase: flhA_2 (HC248_01522).
* (R)-S-Lactoylglutathione => (R)-Lactate. (R)-S-Lactoylglutathione + H2O <=> Glutathione + (R)-Lactate (R01736, EC 3.1.2.6). Catalysed by hydroxyacylglutathione hydrolase: gloB (HC248_02108).
* (R)-Lactaldehyde <=> Methylglyoxal. (R)-Lactaldehyde + NAD+ <=> Methylglyoxal + NADH + H+ (R02527, EC 1.1.1.79). Catalysed by glyoxylate/hydroxypyruvate reductase: ghrA (HC248_03106).
* (R)-S-Lactoylglutathione <=> Methylglyoxal. (R)-S-Lactoylglutathione <=> Glutathione + Methylglyoxal (R02530, EC 4.4.1.5). Catalysed by lactoylglutathione lyase: gloA_1 (HC248_00115), HC248_02396, gloA_2 (HC248_02510).
* Ethanol <=> Acetaldehyde. Ethanol + 2 Ferricytochrome c <=> 2 Ferrocytochrome c + Acetaldehyde + 2 H+ (R05198, EC 1.1.2.8). Catalysed by alcohol dehydrogenase (cytochrome c): qbdA_2 (HC248_03036).

## Other genes on the map
* ghrB (HC248_01372): Glyoxylate/hydroxypyruvate reductase B [K00090; EC 1.1.1.79, 1.1.1.81, 1.1.1.215]

## Modules complete in this genome
* CAM (Crassulacean acid metabolism), dark (M00168)
* Pyruvate oxidation, pyruvate => acetyl-CoA (M00307)
